Subunit: LUC7L2
Organism: Homo sapiens

Predicted complexes listed under this subunit:
GPATCH8, LUC7L2 [hu.MAP2]
NFKBIL1, LUC7L2 [hu.MAP3]